Acetoin degradation in Tenuibacillus multivorans

Class: Ketone degradation. Proteins placed by automatic annotation (unreviewed entries).

Other members. Genes: SAMN05216498_3131 (A0A1H0EFL8)
